Carnitine biosynthesis in Blumeria hordei DH14

Class: Amine and polyamine biosynthesis. Proteins placed by automatic annotation (unreviewed entries).

Other members. Genes: BGHDH14_bgh05234 (N1JK54)
